Pathway: Fatty acid degradation - Microbulbifer spongiae
KEGG pathway mspn00071
Organism: Microbulbifer spongiae (Prokaryotes > Bacteria > other Gammaproteobacteria > Microbulbifer)
Derived from the reference map by orthology, which does not show that the pathway is active here.
Only part of this genome's gene assignments is listed here.
Class: Metabolism > Lipid metabolism

beta-Oxidation (module M00087, complete in this genome):
1. Palmitoyl-CoA => trans-Hexadec-2-enoyl-CoA. Reaction R01279.
2. trans-Hexadec-2-enoyl-CoA <=> (S)-3-Hydroxyhexadecanoyl-CoA. (S)-3-Hydroxyhexadecanoyl-CoA <=> trans-Hexadec-2-enoyl-CoA + H2O (R04738, EC 4.2.1.17). Catalysed by 3-hydroxyacyl-CoA dehydrogenase / enoyl-CoA hydratase / 3-hydroxybutyryl-CoA epimerase / enoyl-CoA isomerase: fadB (M8T91_05300).
3. (S)-3-Hydroxyhexadecanoyl-CoA <=> 3-Oxopalmitoyl-CoA. (S)-3-Hydroxyhexadecanoyl-CoA + NAD+ <=> 3-Oxopalmitoyl-CoA + NADH + H+ (R04737, EC 1.1.1.35). Catalysed by 3-hydroxyacyl-CoA dehydrogenase / enoyl-CoA hydratase / 3-hydroxybutyryl-CoA epimerase / enoyl-CoA isomerase: fadB.
4. 3-Oxopalmitoyl-CoA <=> Tetradecanoyl-CoA + Acetyl-CoA. Tetradecanoyl-CoA + Acetyl-CoA <=> CoA + 3-Oxopalmitoyl-CoA (R03991, EC 2.3.1.16). Catalysed by acetyl-CoA acyltransferase: M8T91_14110.
5. Tetradecanoyl-CoA => trans-Tetradec-2-enoyl-CoA. Reaction R03990.
6. trans-Tetradec-2-enoyl-CoA <=> (S)-3-Hydroxytetradecanoyl-CoA. (S)-3-Hydroxytetradecanoyl-CoA <=> trans-Tetradec-2-enoyl-CoA + H2O (R04740, EC 4.2.1.17). Catalysed by 3-hydroxyacyl-CoA dehydrogenase / enoyl-CoA hydratase / 3-hydroxybutyryl-CoA epimerase / enoyl-CoA isomerase: fadB.
7. (S)-3-Hydroxytetradecanoyl-CoA <=> 3-Oxotetradecanoyl-CoA. (S)-3-Hydroxytetradecanoyl-CoA + NAD+ <=> 3-Oxotetradecanoyl-CoA + NADH (R04739, EC 1.1.1.35). Catalysed by 3-hydroxyacyl-CoA dehydrogenase / enoyl-CoA hydratase / 3-hydroxybutyryl-CoA epimerase / enoyl-CoA isomerase: fadB.
8. 3-Oxotetradecanoyl-CoA <=> Lauroyl-CoA + Acetyl-CoA. Lauroyl-CoA + Acetyl-CoA <=> CoA + 3-Oxotetradecanoyl-CoA (R03858, EC 2.3.1.16). Catalysed by acetyl-CoA acyltransferase: M8T91_14110.
9. Lauroyl-CoA => 2-trans-Dodecenoyl-CoA. Reaction R03857.
10. 2-trans-Dodecenoyl-CoA <=> (S)-3-Hydroxydodecanoyl-CoA. (S)-3-Hydroxydodecanoyl-CoA <=> 2-trans-Dodecenoyl-CoA + H2O (R04170, EC 4.2.1.17). Catalysed by 3-hydroxyacyl-CoA dehydrogenase / enoyl-CoA hydratase / 3-hydroxybutyryl-CoA epimerase / enoyl-CoA isomerase: fadB.
11. (S)-3-Hydroxydodecanoyl-CoA <=> 3-Oxododecanoyl-CoA. (S)-3-Hydroxydodecanoyl-CoA + NAD+ <=> 3-Oxododecanoyl-CoA + NADH + H+ (R04741, EC 1.1.1.35). Catalysed by 3-hydroxyacyl-CoA dehydrogenase / enoyl-CoA hydratase / 3-hydroxybutyryl-CoA epimerase / enoyl-CoA isomerase: fadB.
12. 3-Oxododecanoyl-CoA <=> Decanoyl-CoA + Acetyl-CoA. Decanoyl-CoA + Acetyl-CoA <=> CoA + 3-Oxododecanoyl-CoA (R04742, EC 2.3.1.16). Catalysed by acetyl-CoA acyltransferase: M8T91_14110.
13. Decanoyl-CoA => trans-Dec-2-enoyl-CoA. Reaction R04754.
14. trans-Dec-2-enoyl-CoA <=> (S)-Hydroxydecanoyl-CoA. (S)-Hydroxydecanoyl-CoA <=> trans-Dec-2-enoyl-CoA + H2O (R04744, EC 4.2.1.17). Catalysed by 3-hydroxyacyl-CoA dehydrogenase / enoyl-CoA hydratase / 3-hydroxybutyryl-CoA epimerase / enoyl-CoA isomerase: fadB.
15. (S)-Hydroxydecanoyl-CoA <=> 3-Oxodecanoyl-CoA. Reaction R04743.
16. 3-Oxodecanoyl-CoA <=> Octanoyl-CoA + Acetyl-CoA. Octanoyl-CoA + Acetyl-CoA <=> CoA + 3-Oxodecanoyl-CoA (R03778, EC 2.3.1.16). Catalysed by acetyl-CoA acyltransferase: M8T91_14110.
17. Octanoyl-CoA => trans-Oct-2-enoyl-CoA. Reaction R03777.
18. trans-Oct-2-enoyl-CoA <=> (S)-3-Hydroxyoctanoyl-CoA. (S)-3-Hydroxyoctanoyl-CoA <=> trans-Oct-2-enoyl-CoA + H2O (R04746, EC 4.2.1.17). Catalysed by 3-hydroxyacyl-CoA dehydrogenase / enoyl-CoA hydratase / 3-hydroxybutyryl-CoA epimerase / enoyl-CoA isomerase: fadB.
19. (S)-3-Hydroxyoctanoyl-CoA <=> 3-Oxooctanoyl-CoA. (S)-3-Hydroxyoctanoyl-CoA + NAD+ <=> 3-Oxooctanoyl-CoA + NADH + H+ (R04745, EC 1.1.1.35). Catalysed by 3-hydroxyacyl-CoA dehydrogenase / enoyl-CoA hydratase / 3-hydroxybutyryl-CoA epimerase / enoyl-CoA isomerase: fadB.
20. 3-Oxooctanoyl-CoA <=> Hexanoyl-CoA + Acetyl-CoA. Hexanoyl-CoA + Acetyl-CoA <=> CoA + 3-Oxooctanoyl-CoA (R04747, EC 2.3.1.16). Catalysed by acetyl-CoA acyltransferase: M8T91_14110.
21. Hexanoyl-CoA => trans-Hex-2-enoyl-CoA. Reaction R04751.
22. trans-Hex-2-enoyl-CoA <=> (S)-Hydroxyhexanoyl-CoA. (S)-Hydroxyhexanoyl-CoA <=> trans-Hex-2-enoyl-CoA + H2O (R04749, EC 4.2.1.17). Catalysed by 3-hydroxyacyl-CoA dehydrogenase / enoyl-CoA hydratase / 3-hydroxybutyryl-CoA epimerase / enoyl-CoA isomerase: fadB.
23. (S)-Hydroxyhexanoyl-CoA <=> 3-Oxohexanoyl-CoA. (S)-Hydroxyhexanoyl-CoA + NAD+ <=> 3-Oxohexanoyl-CoA + NADH + H+ (R04748, EC 1.1.1.35). Catalysed by 3-hydroxyacyl-CoA dehydrogenase / enoyl-CoA hydratase / 3-hydroxybutyryl-CoA epimerase / enoyl-CoA isomerase: fadB.
24. 3-Oxohexanoyl-CoA <=> Butanoyl-CoA + Acetyl-CoA. Acetyl-CoA + Butanoyl-CoA <=> CoA + 3-Oxohexanoyl-CoA (R01177, EC 2.3.1.16). Catalysed by acetyl-CoA acyltransferase: M8T91_14110.
25. Butanoyl-CoA => Crotonoyl-CoA. Reaction R01175.
26. Crotonoyl-CoA <=> (S)-3-Hydroxybutanoyl-CoA. (S)-3-Hydroxybutanoyl-CoA <=> Crotonoyl-CoA + H2O (R03026, EC 4.2.1.17). Catalysed by 3-hydroxyacyl-CoA dehydrogenase / enoyl-CoA hydratase / 3-hydroxybutyryl-CoA epimerase / enoyl-CoA isomerase: fadB.
27. (S)-3-Hydroxybutanoyl-CoA <=> Acetoacetyl-CoA. (S)-3-Hydroxybutanoyl-CoA + NAD+ <=> Acetoacetyl-CoA + NADH + H+ (R01975, EC 1.1.1.35). Catalysed by 3-hydroxyacyl-CoA dehydrogenase / enoyl-CoA hydratase / 3-hydroxybutyryl-CoA epimerase / enoyl-CoA isomerase: fadB.
28. Acetoacetyl-CoA <=> Acetyl-CoA. 2 Acetyl-CoA <=> CoA + Acetoacetyl-CoA (R00238, EC 2.3.1.16). Catalysed by acetyl-CoA acyltransferase: M8T91_14110.

Further reactions:
  (S)-3-Hydroxybutanoyl-CoA <=> (R)-3-Hydroxybutanoyl-CoA (R03276, EC 5.1.2.3). Catalysed by 3-hydroxyacyl-CoA dehydrogenase / enoyl-CoA hydratase / 3-hydroxybutyryl-CoA epimerase / enoyl-CoA isomerase: fadB.
  cis,cis-3,6-Dodecadienoyl-CoA <=> trans,cis-Lauro-2,6-dienoyl-CoA (R04756, EC 5.3.3.8). Catalysed by 3-hydroxyacyl-CoA dehydrogenase / enoyl-CoA hydratase / 3-hydroxybutyryl-CoA epimerase / enoyl-CoA isomerase: fadB.
  Oxidized rubredoxin => Reduced rubredoxin. 2 Reduced rubredoxin + NAD+ + H+ <=> 2 Oxidized rubredoxin + NADH (R02000, EC 1.18.1.3). Catalysed by 3-phenylpropionate/trans-cinnamate dioxygenase ferredoxin reductase component: M8T91_14090.

Modules complete in this genome:
  beta-Oxidation (M00087)
